MapMan bin: Cell cycle organisation > mitosis and meiosis > sister chromatid separation > cohesin dissociation > separase (ESP1)
Species: Oryza sativa Kitaake
Database: MapMan bin assignment (PLAZA 5.0)
Identifier: 13.3.4.4.3
Parent bin: Cell cycle organisation > mitosis and meiosis > sister chromatid separation > cohesin dissociation

Genes assigned to this bin (1):
- OsKitaake02g348500
